Chlorophyll a biosynthesis I

Organism: Rosa chinensis
Source: Plant Reactome R-RCH-1119412

Inferred computationally, by protein orthology, from the curated rice pathway; names of forms and residue numbers follow that pathway's proteins.

Parent pathway: Cofactor biosyntheses

Steps:

Step 1. chlorophyllide a+phytyl-PP->chlorophyll a+diphosphate
Reaction: chlorophyllide a + phytyl-PP => chlorophyll a + PPi
Location: plastid stroma
Enzyme or catalyst: LOC112192971, chlorophyll synthetase activity (EC 2.5.1.62)
Where:
  phytyl-PP = (E)-3,7,11,15-tetramethylhexadec-2-en-1-yl diphosphate

Participating genes (1): LOC112192971